2-deoxy-D-ribose 1-phosphate degradation in Shewanella psychrophila

Class: Carbohydrate degradation. Proteins placed by automatic annotation (unreviewed entries).

Sub-pathway: D-glyceraldehyde 3-phosphate and acetaldehyde from 2-deoxy-alpha-D-ribose 1-phosphate
Step 2 of 2: deoxyribose-phosphate aldolase (EC 4.1.2.4). Genes: deoC (Sps_04235, A0A1S6HV08)
  2-deoxy-D-ribose 5-phosphate = D-glyceraldehyde 3-phosphate + acetaldehyde [RHEA:12821]
